Organism: Lentibacillus amyloliquefaciens LAM0015, genome GCF_001307805.1 (Bacilli); 1 of 9 orthologous groups of one pathway present.

- LpxD, UDP-3-O-[3-hydroxymyristoyl] glucosamine N-acyltransferase (COG1044; EC 2.3.1.191): AOX59_RS11990 (WP_237049260.1, 229 aa)
  a UDP-3-O-[(3R)-3-hydroxyacyl]-alpha-D-glucosamine + a (3R)-hydroxyacyl-[ACP] = a UDP-2-N,3-O-bis[(3R)-3-hydroxyacyl]-alpha-D-glucosamine + holo-[ACP] + H(+)
Not found in this genome: LpxA (COG1043), LpxC (COG0774), LpxB (COG0763), LpxK (COG1663), KdsA (COG2877), KdsB (COG1212), KdtA (COG1519), LpxP (COG1560)

Pathway or system: Lipid A biosynthesis.
